Vitamins and Cofactor Biosynthesis in Paracoccus chinensis CGMCC 1 7655
Subsystem of EMBL GEMs Paracoccus chinensis CGMCC 1 7655, a genome-scale metabolic model of Paracoccus chinensis CGMCC 1 7655. It holds 6 reactions and 4 genes.
The model file names no subsystems; reactions are grouped by the subsystem or pathway that their identifiers have in BiGG, VMH, KEGG or MetaCyc, so a group may be only a fragment of its pathway.

1. Acyl Carrier Protein Synthase, EC 3.6.1.-
   CoA + H2O => 2 H+ + Pantetheine 4'-phosphate + Adenosine 3',5'-bisphosphate  (cytosol)
   Genes: WP_090751655.1

2. Oxygen Independent coproporphyrinogen-III oxidase
   2 S-Adenosyl-L-methionine + Coproporphyrinogen III + 2 NADPH + 2 Ferredoxin (oxidized form 4:2) => 2 CO2 + 2 5'-Deoxyadenosine + 2 H+ + 2 L-Methionine + 2 NADP+ + Protoporphyrinogen IX + 2 Ferredoxin (reduced form 4:2)  (cytosol)
   Genes: WP_090756434.1

3. Hydroxymethylpyrimidine kinase (CTP)
   4-Amino-5-hydroxymethyl-2-methylpyrimidine + CTP => 4-Amino-2-methyl-5-phosphomethylpyrimidine + CDP + H+  (cytosol)
   Genes: WP_090755457.1

4. Hydroxymethylpyrimidine kinase (UTP)
   4-Amino-5-hydroxymethyl-2-methylpyrimidine + UTP => 4-Amino-2-methyl-5-phosphomethylpyrimidine + H+ + UDP  (cytosol)
   Genes: WP_090755457.1

5. Hydroxymethylpyrimidine kinase (GTP)
   4-Amino-5-hydroxymethyl-2-methylpyrimidine + GTP => 4-Amino-2-methyl-5-phosphomethylpyrimidine + GDP + H+  (cytosol)
   Genes: WP_090755457.1

6. Phosphopantothenate-cysteine ligase, EC 6.3.2.5
   D-4'-Phosphopantothenate + CTP + L-Cysteine => N-((R)-4-Phosphopantothenoyl)-L-cysteine + CDP + H+ + Phosphate  (cytosol)
   Genes: WP_090752615.1

Genes: WP_090751655.1, WP_090756434.1, WP_090755457.1, WP_090752615.1